L-phenylalanine biosynthesis in Oceanomicrobium pacificus

Class: Amino-acid biosynthesis. Proteins placed by automatic annotation (unreviewed entries).

Sub-pathway: phenylpyruvate from prephenate
Step 1 of 1: prephenate dehydratase (EC 4.2.1.51). Genes: GSH16_01980 (A0A6B0TIF2)
  prephenate + H(+) = 3-phenylpyruvate + CO2 + H2O [RHEA:21648]
